Organism: Galdieria sulphuraria
Source: MapMan bin assignment (Mercator4 X4, Ensembl Plants 39)

Stomatal closure signalling (1):
Gasu_33490

MapMan bin: External stimuli response > drought
Identifier: 26.4
Parent bin: External stimuli response
Child terms with annotated genes: External stimuli response > drought > stomatal closure signalling (1)
